Organism: Sus scrofa

Ligands in cell-cell communication lists:
- PTPRD: listed by ConnectomeDB2025; inferred from the human pair; PMID 23345436
- PTPRS: listed by ConnectomeDB2025; inferred from the human pair; PMID 23345436

Receptor: SLITRK3